Cc04_g16510 targets (part 1 of 2)
Coffea canephora, PlantRegMap

Method: promoter scan with the factor's binding motif, no further support

Genes with the motif in their promoter (3176):
Cc00_g00030, Cc00_g00080, Cc00_g00160, Cc00_g00300, Cc00_g00350, Cc00_g00560, Cc00_g00890, Cc00_g00940, Cc00_g00960, Cc00_g00990, Cc00_g01070, Cc00_g01190, Cc00_g01430, Cc00_g01440, Cc00_g01520, Cc00_g01540, Cc00_g01660, Cc00_g01860, Cc00_g01960, Cc00_g02080, Cc00_g02120, Cc00_g02170, Cc00_g02190, Cc00_g02230, Cc00_g02300,
Cc00_g02400, Cc00_g02450, Cc00_g02600, Cc00_g02670, Cc00_g02680, Cc00_g02710, Cc00_g02780, Cc00_g02790, Cc00_g02890, Cc00_g03230, Cc00_g03370, Cc00_g03380, Cc00_g03410, Cc00_g03530, Cc00_g03540, Cc00_g03570, Cc00_g03580, Cc00_g03650, Cc00_g03660, Cc00_g03880, Cc00_g03900, Cc00_g04020, Cc00_g04090, Cc00_g04120, Cc00_g04130,
Cc00_g04220, Cc00_g04260, Cc00_g04390, Cc00_g04640, Cc00_g04780, Cc00_g04850, Cc00_g05100, Cc00_g05190, Cc00_g05280, Cc00_g05390, Cc00_g05400, Cc00_g05420, Cc00_g05570, Cc00_g05590, Cc00_g05650, Cc00_g05870, Cc00_g06020, Cc00_g06190, Cc00_g06230, Cc00_g06310, Cc00_g06410, Cc00_g06540, Cc00_g06610, Cc00_g06700, Cc00_g06770,
Cc00_g06850, Cc00_g06870, Cc00_g06880, Cc00_g06900, Cc00_g06990, Cc00_g07070, Cc00_g07170, Cc00_g07320, Cc00_g07580, Cc00_g07800, Cc00_g07950, Cc00_g08020, Cc00_g08070, Cc00_g08080, Cc00_g08120, Cc00_g08130, Cc00_g08140, Cc00_g08180, Cc00_g08200, Cc00_g08280, Cc00_g08420, Cc00_g08580, Cc00_g08610, Cc00_g08750, Cc00_g08950,
Cc00_g09200, Cc00_g09230, Cc00_g09290, Cc00_g09300, Cc00_g09420, Cc00_g09480, Cc00_g09580, Cc00_g09840, Cc00_g09850, Cc00_g10080, Cc00_g10170, Cc00_g10210, Cc00_g10300, Cc00_g10410, Cc00_g10440, Cc00_g10590, Cc00_g10680, Cc00_g10760, Cc00_g10870, Cc00_g11020, Cc00_g11060, Cc00_g11450, Cc00_g11520, Cc00_g11610, Cc00_g11710,
Cc00_g11830, Cc00_g11860, Cc00_g11890, Cc00_g12060, Cc00_g12090, Cc00_g12400, Cc00_g12570, Cc00_g12680, Cc00_g12820, Cc00_g12850, Cc00_g12860, Cc00_g12870, Cc00_g12940, Cc00_g12960, Cc00_g13000, Cc00_g13050, Cc00_g13060, Cc00_g13070, Cc00_g13260, Cc00_g13330, Cc00_g13340, Cc00_g13480, Cc00_g13650, Cc00_g13850, Cc00_g13860,
Cc00_g14160, Cc00_g14370, Cc00_g14390, Cc00_g14490, Cc00_g14940, Cc00_g15050, Cc00_g15080, Cc00_g15100, Cc00_g15280, Cc00_g15530, Cc00_g15540, Cc00_g15590, Cc00_g15620, Cc00_g15850, Cc00_g16050, Cc00_g16090, Cc00_g16520, Cc00_g16710, Cc00_g16780, Cc00_g16890, Cc00_g17020, Cc00_g17030, Cc00_g17330, Cc00_g17370, Cc00_g17530,
Cc00_g17700, Cc00_g18000, Cc00_g18020, Cc00_g18260, Cc00_g18290, Cc00_g18370, Cc00_g18480, Cc00_g18520, Cc00_g18610, Cc00_g18630, Cc00_g18760, Cc00_g18900, Cc00_g18910, Cc00_g19090, Cc00_g19150, Cc00_g19200, Cc00_g19220, Cc00_g19310, Cc00_g19330, Cc00_g19350, Cc00_g19360, Cc00_g19380, Cc00_g19390, Cc00_g19590, Cc00_g19970,
Cc00_g20090, Cc00_g20240, Cc00_g20290, Cc00_g20340, Cc00_g20350, Cc00_g20390, Cc00_g20430, Cc00_g20440, Cc00_g20460, Cc00_g20560, Cc00_g20570, Cc00_g20660, Cc00_g20860, Cc00_g20890, Cc00_g20900, Cc00_g20910, Cc00_g20990, Cc00_g21040, Cc00_g21060, Cc00_g21140, Cc00_g21440, Cc00_g21550, Cc00_g21630, Cc00_g21740, Cc00_g21790,
Cc00_g21800, Cc00_g21810, Cc00_g22160, Cc00_g22220, Cc00_g22270, Cc00_g22300, Cc00_g22390, Cc00_g22400, Cc00_g22550, Cc00_g22650, Cc00_g22720, Cc00_g22830, Cc00_g22890, Cc00_g22990, Cc00_g23100, Cc00_g23430, Cc00_g23590, Cc00_g23660, Cc00_g23850, Cc00_g23890, Cc00_g24040, Cc00_g24120, Cc00_g24440, Cc00_g24490, Cc00_g24500,
Cc00_g24540, Cc00_g24650, Cc00_g24740, Cc00_g24760, Cc00_g24860, Cc00_g24890, Cc00_g25360, Cc00_g25370, Cc00_g25380, Cc00_g25400, Cc00_g25410, Cc00_g25420, Cc00_g25440, Cc00_g25640, Cc00_g25730, Cc00_g25790, Cc00_g25840, Cc00_g26120, Cc00_g26260, Cc00_g26280, Cc00_g26320, Cc00_g26380, Cc00_g26460, Cc00_g26490, Cc00_g26540,
Cc00_g26580, Cc00_g26610, Cc00_g26620, Cc00_g26940, Cc00_g27010, Cc00_g27130, Cc00_g27240, Cc00_g27280, Cc00_g27340, Cc00_g27420, Cc00_g27480, Cc00_g27540, Cc00_g27560, Cc00_g27630, Cc00_g27650, Cc00_g27690, Cc00_g27720, Cc00_g27750, Cc00_g27790, Cc00_g27850, Cc00_g27990, Cc00_g28000, Cc00_g28110, Cc00_g28150, Cc00_g28180,
Cc00_g28350, Cc00_g28360, Cc00_g28420, Cc00_g28490, Cc00_g28580, Cc00_g28590, Cc00_g28890, Cc00_g28940, Cc00_g29000, Cc00_g29010, Cc00_g29060, Cc00_g29120, Cc00_g29160, Cc00_g29370, Cc00_g29460, Cc00_g29470, Cc00_g29680, Cc00_g29760, Cc00_g29810, Cc00_g29980, Cc00_g30080, Cc00_g30170, Cc00_g30350, Cc00_g30440, Cc00_g30590,
Cc00_g30610, Cc00_g30690, Cc00_g30700, Cc00_g30720, Cc00_g30910, Cc00_g30950, Cc00_g31090, Cc00_g31100, Cc00_g31170, Cc00_g31420, Cc00_g31560, Cc00_g31630, Cc00_g31660, Cc00_g31690, Cc00_g31710, Cc00_g31880, Cc00_g31950, Cc00_g32030, Cc00_g32060, Cc00_g32160, Cc00_g32310, Cc00_g32400, Cc00_g32520, Cc00_g32720, Cc00_g32750,
Cc00_g32760, Cc00_g32770, Cc00_g32780, Cc00_g32920, Cc00_g33010, Cc00_g33080, Cc00_g33170, Cc00_g33260, Cc00_g33270, Cc00_g33400, Cc00_g33450, Cc00_g33530, Cc00_g33630, Cc00_g33760, Cc00_g33810, Cc00_g33830, Cc00_g33990, Cc00_g34080, Cc00_g34330, Cc00_g34380, Cc00_g34500, Cc00_g35330, Cc00_g35450, Cc00_g35630, Cc00_g35990,
Cc01_g00020, Cc01_g00060, Cc01_g00190, Cc01_g00220, Cc01_g00280, Cc01_g00360, Cc01_g00480, Cc01_g00520, Cc01_g00650, Cc01_g00660, Cc01_g00840, Cc01_g00860, Cc01_g01000, Cc01_g01030, Cc01_g01210, Cc01_g01260, Cc01_g01410, Cc01_g01480, Cc01_g01650, Cc01_g01850, Cc01_g01880, Cc01_g01910, Cc01_g02050, Cc01_g02290, Cc01_g02470,
Cc01_g02610, Cc01_g02620, Cc01_g02650, Cc01_g02680, Cc01_g03030, Cc01_g03240, Cc01_g03260, Cc01_g03340, Cc01_g03930, Cc01_g04120, Cc01_g04350, Cc01_g04360, Cc01_g04370, Cc01_g04390, Cc01_g04460, Cc01_g04600, Cc01_g04620, Cc01_g04730, Cc01_g04890, Cc01_g05610, Cc01_g06090, Cc01_g06100, Cc01_g06110, Cc01_g06160, Cc01_g06220,
Cc01_g06230, Cc01_g06280, Cc01_g06300, Cc01_g06330, Cc01_g06360, Cc01_g06530, Cc01_g06600, Cc01_g06660, Cc01_g06670, Cc01_g06700, Cc01_g06770, Cc01_g06780, Cc01_g06870, Cc01_g07120, Cc01_g07490, Cc01_g07580, Cc01_g07710, Cc01_g07860, Cc01_g07870, Cc01_g07960, Cc01_g08020, Cc01_g08060, Cc01_g08200, Cc01_g08290, Cc01_g08330,
Cc01_g08480, Cc01_g08520, Cc01_g08550, Cc01_g08590, Cc01_g08610, Cc01_g08620, Cc01_g08730, Cc01_g08760, Cc01_g08770, Cc01_g08840, Cc01_g08850, Cc01_g09310, Cc01_g09400, Cc01_g09410, Cc01_g09430, Cc01_g09470, Cc01_g09590, Cc01_g09770, Cc01_g09780, Cc01_g09860, Cc01_g09930, Cc01_g09940, Cc01_g09960, Cc01_g10040, Cc01_g10070,
Cc01_g10170, Cc01_g10180, Cc01_g10360, Cc01_g10420, Cc01_g10500, Cc01_g10520, Cc01_g10750, Cc01_g10780, Cc01_g10790, Cc01_g10930, Cc01_g11060, Cc01_g11250, Cc01_g11290, Cc01_g11300, Cc01_g11310, Cc01_g11340, Cc01_g11350, Cc01_g11360, Cc01_g11370, Cc01_g11410, Cc01_g11510, Cc01_g11530, Cc01_g11630, Cc01_g11690, Cc01_g11730,
Cc01_g11850, Cc01_g11860, Cc01_g11870, Cc01_g11990, Cc01_g12030, Cc01_g12210, Cc01_g12250, Cc01_g12260, Cc01_g12280, Cc01_g12290, Cc01_g12600, Cc01_g12650, Cc01_g12680, Cc01_g12730, Cc01_g12840, Cc01_g12980, Cc01_g13030, Cc01_g13090, Cc01_g13250, Cc01_g13260, Cc01_g13290, Cc01_g13430, Cc01_g13480, Cc01_g13510, Cc01_g13560,
Cc01_g13660, Cc01_g13670, Cc01_g13680, Cc01_g13760, Cc01_g14010, Cc01_g14200, Cc01_g14230, Cc01_g14270, Cc01_g14420, Cc01_g14620, Cc01_g14650, Cc01_g14720, Cc01_g14840, Cc01_g14930, Cc01_g14950, Cc01_g15060, Cc01_g15110, Cc01_g15120, Cc01_g15160, Cc01_g15260, Cc01_g15280, Cc01_g15330, Cc01_g15370, Cc01_g15410, Cc01_g15430,
Cc01_g15470, Cc01_g15530, Cc01_g15610, Cc01_g15650, Cc01_g15660, Cc01_g15700, Cc01_g15710, Cc01_g15810, Cc01_g15840, Cc01_g15970, Cc01_g16160, Cc01_g16190, Cc01_g16210, Cc01_g16400, Cc01_g16430, Cc01_g16660, Cc01_g16710, Cc01_g16840, Cc01_g16850, Cc01_g16920, Cc01_g16970, Cc01_g17060, Cc01_g17170, Cc01_g17180, Cc01_g17290,
Cc01_g17300, Cc01_g17330, Cc01_g17510, Cc01_g17910, Cc01_g18040, Cc01_g18090, Cc01_g18180, Cc01_g18260, Cc01_g18270, Cc01_g18390, Cc01_g18490, Cc01_g18500, Cc01_g18520, Cc01_g18540, Cc01_g18600, Cc01_g18660, Cc01_g18930, Cc01_g19040, Cc01_g19050, Cc01_g19060, Cc01_g19080, Cc01_g19280, Cc01_g19340, Cc01_g19430, Cc01_g19480,
Cc01_g19530, Cc01_g19770, Cc01_g19780, Cc01_g19850, Cc01_g19890, Cc01_g19900, Cc01_g19970, Cc01_g20060, Cc01_g20080, Cc01_g20110, Cc01_g20200, Cc01_g20250, Cc01_g20260, Cc01_g20320, Cc01_g20340, Cc01_g20440, Cc01_g20660, Cc01_g20920, Cc01_g20940, Cc01_g20950, Cc01_g21110, Cc01_g21120, Cc01_g21280, Cc01_g21330, Cc01_g21350,
Cc01_g21360, Cc01_g21430, Cc01_g21440, Cc01_g21450, Cc01_g21510, Cc01_g21530, Cc01_g21570, Cc01_g21610, Cc01_g21650, Cc01_g21660, Cc01_g21680, Cc01_g21720, Cc01_g21870, Cc01_g21930, Cc02_g00020, Cc02_g00140, Cc02_g00200, Cc02_g00320, Cc02_g00330, Cc02_g00340, Cc02_g00360, Cc02_g00380, Cc02_g00520, Cc02_g00680, Cc02_g00720,
Cc02_g00840, Cc02_g00880, Cc02_g00890, Cc02_g01030, Cc02_g01050, Cc02_g01060, Cc02_g01090, Cc02_g01110, Cc02_g01140, Cc02_g01160, Cc02_g01200, Cc02_g01330, Cc02_g01390, Cc02_g01560, Cc02_g01660, Cc02_g01780, Cc02_g01820, Cc02_g01910, Cc02_g02240, Cc02_g02350, Cc02_g02390, Cc02_g02520, Cc02_g02690, Cc02_g02700, Cc02_g02760,
Cc02_g02770, Cc02_g02840, Cc02_g02940, Cc02_g03020, Cc02_g03050, Cc02_g03110, Cc02_g03120, Cc02_g03260, Cc02_g03300, Cc02_g03410, Cc02_g03480, Cc02_g03490, Cc02_g03530, Cc02_g03590, Cc02_g03610, Cc02_g03690, Cc02_g03740, Cc02_g03830, Cc02_g03910, Cc02_g03940, Cc02_g03960, Cc02_g03970, Cc02_g04110, Cc02_g04160, Cc02_g04170,
Cc02_g04230, Cc02_g04370, Cc02_g04440, Cc02_g04450, Cc02_g04490, Cc02_g04500, Cc02_g04620, Cc02_g04920, Cc02_g04940, Cc02_g04960, Cc02_g04970, Cc02_g04980, Cc02_g05010, Cc02_g05130, Cc02_g05190, Cc02_g05220, Cc02_g05260, Cc02_g05450, Cc02_g05600, Cc02_g05620, Cc02_g05630, Cc02_g05670, Cc02_g05800, Cc02_g05810, Cc02_g06030,
Cc02_g06150, Cc02_g06340, Cc02_g06380, Cc02_g06410, Cc02_g06430, Cc02_g06470, Cc02_g06530, Cc02_g06650, Cc02_g06670, Cc02_g06710, Cc02_g06740, Cc02_g06750, Cc02_g06850, Cc02_g06930, Cc02_g06990, Cc02_g07000, Cc02_g07010, Cc02_g07030, Cc02_g07040, Cc02_g07100, Cc02_g07120, Cc02_g07190, Cc02_g07250, Cc02_g07320, Cc02_g07330,
Cc02_g07350, Cc02_g07370, Cc02_g07470, Cc02_g07480, Cc02_g07790, Cc02_g07820, Cc02_g07830, Cc02_g07860, Cc02_g08060, Cc02_g08090, Cc02_g08330, Cc02_g08380, Cc02_g08420, Cc02_g08450, Cc02_g08460, Cc02_g08470, Cc02_g08520, Cc02_g08550, Cc02_g08620, Cc02_g08650, Cc02_g08730, Cc02_g08750, Cc02_g08780, Cc02_g08870, Cc02_g08890,
Cc02_g09100, Cc02_g09210, Cc02_g09220, Cc02_g09330, Cc02_g09370, Cc02_g09420, Cc02_g09430, Cc02_g09520, Cc02_g09560, Cc02_g09590, Cc02_g09720, Cc02_g09790, Cc02_g09850, Cc02_g09950, Cc02_g09980, Cc02_g10150, Cc02_g10180, Cc02_g10190, Cc02_g10260, Cc02_g10400, Cc02_g10410, Cc02_g10440, Cc02_g10470, Cc02_g10600, Cc02_g10630,
Cc02_g10750, Cc02_g10820, Cc02_g10950, Cc02_g11020, Cc02_g11060, Cc02_g11100, Cc02_g11120, Cc02_g11250, Cc02_g11300, Cc02_g11410, Cc02_g11540, Cc02_g11710, Cc02_g11740, Cc02_g11760, Cc02_g11850, Cc02_g11940, Cc02_g11960, Cc02_g12030, Cc02_g12150, Cc02_g12170, Cc02_g12240, Cc02_g12350, Cc02_g12380, Cc02_g12430, Cc02_g12450,
Cc02_g12480, Cc02_g12510, Cc02_g12680, Cc02_g12870, Cc02_g12910, Cc02_g13120, Cc02_g13250, Cc02_g13280, Cc02_g13320, Cc02_g13380, Cc02_g13420, Cc02_g13620, Cc02_g13700, Cc02_g13770, Cc02_g13810, Cc02_g13850, Cc02_g13990, Cc02_g14070, Cc02_g14530, Cc02_g14690, Cc02_g14810, Cc02_g14970, Cc02_g14980, Cc02_g15020, Cc02_g15110,
Cc02_g15180, Cc02_g15190, Cc02_g15230, Cc02_g15280, Cc02_g15310, Cc02_g15320, Cc02_g15350, Cc02_g15410, Cc02_g15470, Cc02_g15560, Cc02_g15630, Cc02_g15690, Cc02_g15840, Cc02_g15960, Cc02_g16000, Cc02_g16070, Cc02_g16080, Cc02_g16230, Cc02_g16360, Cc02_g16470, Cc02_g16510, Cc02_g16610, Cc02_g16670, Cc02_g16830, Cc02_g16910,
Cc02_g17160, Cc02_g17270, Cc02_g17320, Cc02_g17360, Cc02_g17390, Cc02_g17490, Cc02_g17510, Cc02_g17640, Cc02_g17800, Cc02_g17850, Cc02_g17880, Cc02_g18150, Cc02_g18210, Cc02_g18340, Cc02_g18420, Cc02_g18430, Cc02_g18510, Cc02_g18530, Cc02_g18550, Cc02_g18570, Cc02_g18640, Cc02_g18690, Cc02_g18720, Cc02_g18740, Cc02_g18810,
Cc02_g18840, Cc02_g18860, Cc02_g18870, Cc02_g19010, Cc02_g19040, Cc02_g19170, Cc02_g19210, Cc02_g19230, Cc02_g19240, Cc02_g19250, Cc02_g19410, Cc02_g19510, Cc02_g19560, Cc02_g19590, Cc02_g19630, Cc02_g19690, Cc02_g19750, Cc02_g19780, Cc02_g19810, Cc02_g19990, Cc02_g20220, Cc02_g20410, Cc02_g20470, Cc02_g20490, Cc02_g20600,
Cc02_g20650, Cc02_g20660, Cc02_g20700, Cc02_g20760, Cc02_g20770, Cc02_g20830, Cc02_g20910, Cc02_g21100, Cc02_g21290, Cc02_g21330, Cc02_g21340, Cc02_g21370, Cc02_g21470, Cc02_g21480, Cc02_g21600, Cc02_g21810, Cc02_g21830, Cc02_g21850, Cc02_g22050, Cc02_g22060, Cc02_g22120, Cc02_g22180, Cc02_g22220, Cc02_g22240, Cc02_g22360,
Cc02_g22390, Cc02_g22450, Cc02_g22720, Cc02_g22780, Cc02_g22850, Cc02_g22870, Cc02_g23110, Cc02_g23190, Cc02_g23260, Cc02_g23320, Cc02_g23350, Cc02_g23370, Cc02_g23470, Cc02_g23500, Cc02_g23530, Cc02_g23540, Cc02_g23570, Cc02_g23580, Cc02_g23660, Cc02_g23800, Cc02_g23810, Cc02_g23840, Cc02_g23900, Cc02_g23970, Cc02_g24090,
Cc02_g24110, Cc02_g24120, Cc02_g24130, Cc02_g24230, Cc02_g24330, Cc02_g24500, Cc02_g24530, Cc02_g24580, Cc02_g24640, Cc02_g24740, Cc02_g24800, Cc02_g24850, Cc02_g24900, Cc02_g24910, Cc02_g24960, Cc02_g25090, Cc02_g25120, Cc02_g25170, Cc02_g25280, Cc02_g25360, Cc02_g25380, Cc02_g25440, Cc02_g25590, Cc02_g25660, Cc02_g25670,
Cc02_g25720, Cc02_g25740, Cc02_g25790, Cc02_g25870, Cc02_g26150, Cc02_g26190, Cc02_g26210, Cc02_g26270, Cc02_g26300, Cc02_g26350, Cc02_g26470, Cc02_g26500, Cc02_g26510, Cc02_g26540, Cc02_g26550, Cc02_g26680, Cc02_g26710, Cc02_g26740, Cc02_g26820, Cc02_g26840, Cc02_g26960, Cc02_g26970, Cc02_g27040, Cc02_g27050, Cc02_g27100,
Cc02_g27250, Cc02_g27320, Cc02_g27390, Cc02_g27400, Cc02_g27430, Cc02_g27440, Cc02_g27830, Cc02_g27860, Cc02_g27870, Cc02_g28010, Cc02_g28040, Cc02_g28260, Cc02_g28270, Cc02_g28320, Cc02_g28560, Cc02_g28770, Cc02_g29350, Cc02_g29400, Cc02_g29410, Cc02_g29450, Cc02_g29460, Cc02_g29480, Cc02_g29640, Cc02_g29660, Cc02_g29930,
Cc02_g30360, Cc02_g30380, Cc02_g30550, Cc02_g30560, Cc02_g30600, Cc02_g30610, Cc02_g30740, Cc02_g30830, Cc02_g30960, Cc02_g31230, Cc02_g31460, Cc02_g31630, Cc02_g31640, Cc02_g31770, Cc02_g31940, Cc02_g31960, Cc02_g32090, Cc02_g32220, Cc02_g32230, Cc02_g32320, Cc02_g32340, Cc02_g32350, Cc02_g32410, Cc02_g32680, Cc02_g32780,
Cc02_g33000, Cc02_g33210, Cc02_g33260, Cc02_g33290, Cc02_g33310, Cc02_g33460, Cc02_g33480, Cc02_g33590, Cc02_g33780, Cc02_g33840, Cc02_g33960, Cc02_g34000, Cc02_g34010, Cc02_g34020, Cc02_g34030, Cc02_g34060, Cc02_g34180, Cc02_g34210, Cc02_g34250, Cc02_g34370, Cc02_g34560, Cc02_g34570, Cc02_g34580, Cc02_g34590, Cc02_g34710,
Cc02_g34890, Cc02_g34910, Cc02_g34970, Cc02_g35100, Cc02_g35110, Cc02_g35160, Cc02_g35260, Cc02_g35470, Cc02_g35750, Cc02_g35820, Cc02_g35910, Cc02_g35950, Cc02_g35990, Cc02_g36360, Cc02_g36370, Cc02_g36530, Cc02_g36550, Cc02_g36640, Cc02_g36700, Cc02_g36840, Cc02_g36910, Cc02_g36940, Cc02_g36960, Cc02_g37000, Cc02_g37010,
Cc02_g37080, Cc02_g37090, Cc02_g37140, Cc02_g37150, Cc02_g37190, Cc02_g37210, Cc02_g37440, Cc02_g37470, Cc02_g37480, Cc02_g37560, Cc02_g37670, Cc02_g37700, Cc02_g37830, Cc02_g37860, Cc02_g38000, Cc02_g38040, Cc02_g38140, Cc02_g38170, Cc02_g38210, Cc02_g38230, Cc02_g38270, Cc02_g38330, Cc02_g38340, Cc02_g38730, Cc02_g38740,
Cc02_g38810, Cc02_g38940, Cc02_g38950, Cc02_g39020, Cc02_g39030, Cc02_g39140, Cc02_g39240, Cc02_g39320, Cc02_g39430, Cc02_g39440, Cc02_g39470, Cc02_g39540, Cc02_g39550, Cc02_g39670, Cc02_g39710, Cc02_g39760, Cc02_g39840, Cc02_g39860, Cc02_g39970, Cc03_g00150, Cc03_g00210, Cc03_g00250, Cc03_g00290, Cc03_g00350, Cc03_g00390,
Cc03_g00420, Cc03_g00520, Cc03_g00830, Cc03_g00840, Cc03_g00910, Cc03_g00950, Cc03_g01070, Cc03_g01150, Cc03_g01290, Cc03_g01320, Cc03_g01340, Cc03_g01600, Cc03_g01700, Cc03_g01720, Cc03_g01740, Cc03_g01760, Cc03_g01800, Cc03_g01810, Cc03_g01870, Cc03_g01950, Cc03_g02050, Cc03_g02090, Cc03_g02110, Cc03_g02210, Cc03_g02260,
Cc03_g02300, Cc03_g02340, Cc03_g02350, Cc03_g02380, Cc03_g02610, Cc03_g02680, Cc03_g02710, Cc03_g02720, Cc03_g02780, Cc03_g02810, Cc03_g02820, Cc03_g03060, Cc03_g03140, Cc03_g03150, Cc03_g03170, Cc03_g03180, Cc03_g03190, Cc03_g03230, Cc03_g03240, Cc03_g03350, Cc03_g03360, Cc03_g03590, Cc03_g03720, Cc03_g04130, Cc03_g04180,
Cc03_g04460, Cc03_g04470, Cc03_g04600, Cc03_g04790, Cc03_g04890, Cc03_g04910, Cc03_g04990, Cc03_g05010, Cc03_g05040, Cc03_g05200, Cc03_g05410, Cc03_g05540, Cc03_g05550, Cc03_g05580, Cc03_g05610, Cc03_g05630, Cc03_g05880, Cc03_g05900, Cc03_g06190, Cc03_g06230, Cc03_g06260, Cc03_g06290, Cc03_g06310, Cc03_g06370, Cc03_g06400,
Cc03_g06460, Cc03_g06590, Cc03_g06750, Cc03_g07010, Cc03_g07150, Cc03_g07180, Cc03_g07230, Cc03_g07350, Cc03_g07360, Cc03_g07470, Cc03_g07640, Cc03_g07730, Cc03_g07760, Cc03_g07830, Cc03_g07910, Cc03_g08030, Cc03_g08100, Cc03_g08220, Cc03_g08520, Cc03_g08670, Cc03_g08830, Cc03_g08900, Cc03_g09050, Cc03_g09060, Cc03_g09110,
Cc03_g09200, Cc03_g09270, Cc03_g09370, Cc03_g09410, Cc03_g09540, Cc03_g09560, Cc03_g09660, Cc03_g09700, Cc03_g10000, Cc03_g10190, Cc03_g10270, Cc03_g10530, Cc03_g10720, Cc03_g10780, Cc03_g10790, Cc03_g10870, Cc03_g10890, Cc03_g11010, Cc03_g11030, Cc03_g11150, Cc03_g11210, Cc03_g11290, Cc03_g11320, Cc03_g11360, Cc03_g11580,
Cc03_g11590, Cc03_g11780, Cc03_g11850, Cc03_g11970, Cc03_g11980, Cc03_g11990, Cc03_g12100, Cc03_g12170, Cc03_g12330, Cc03_g12390, Cc03_g12520, Cc03_g12610, Cc03_g12620, Cc03_g12640, Cc03_g12870, Cc03_g12910, Cc03_g13120, Cc03_g13130, Cc03_g13160, Cc03_g13170, Cc03_g13370, Cc03_g13380, Cc03_g13420, Cc03_g13530, Cc03_g13830,
Cc03_g13860, Cc03_g13870, Cc03_g13900, Cc03_g13970, Cc03_g14080, Cc03_g14090, Cc03_g14100, Cc03_g14390, Cc03_g14430, Cc03_g14710, Cc03_g14960, Cc03_g15090, Cc03_g15160, Cc03_g15190, Cc03_g15360, Cc03_g15380, Cc03_g15580, Cc03_g15690, Cc03_g15770, Cc03_g15870, Cc03_g15890, Cc03_g15970, Cc03_g15980, Cc03_g15990, Cc03_g16040,
Cc03_g16260, Cc03_g16270, Cc04_g00070, Cc04_g00130, Cc04_g00210, Cc04_g00300, Cc04_g00320, Cc04_g00410, Cc04_g00590, Cc04_g00600, Cc04_g00610, Cc04_g00640, Cc04_g00650, Cc04_g00810, Cc04_g00850, Cc04_g00900, Cc04_g00950, Cc04_g01010, Cc04_g01060, Cc04_g01150, Cc04_g01230, Cc04_g01240, Cc04_g01470, Cc04_g01620, Cc04_g01660,
Cc04_g01680, Cc04_g01700, Cc04_g01740, Cc04_g01860, Cc04_g01950, Cc04_g01970, Cc04_g02020, Cc04_g02170, Cc04_g02200, Cc04_g02280, Cc04_g02300, Cc04_g02320, Cc04_g02450, Cc04_g02480, Cc04_g02500, Cc04_g02590, Cc04_g02630, Cc04_g02680, Cc04_g02760, Cc04_g02810, Cc04_g02820, Cc04_g02830, Cc04_g02900, Cc04_g02920, Cc04_g02930,
Cc04_g03090, Cc04_g03170, Cc04_g03250, Cc04_g03340, Cc04_g03530, Cc04_g03570, Cc04_g03590, Cc04_g03630, Cc04_g03660, Cc04_g03860, Cc04_g03880, Cc04_g03950, Cc04_g03960, Cc04_g04160, Cc04_g04240, Cc04_g04280, Cc04_g04310, Cc04_g04370, Cc04_g04380, Cc04_g04390, Cc04_g04430, Cc04_g04520, Cc04_g04570, Cc04_g04820, Cc04_g04850,
Cc04_g04890, Cc04_g05000, Cc04_g05100, Cc04_g05170, Cc04_g05470, Cc04_g05710, Cc04_g05770, Cc04_g05850, Cc04_g05860, Cc04_g05870, Cc04_g05920, Cc04_g06040, Cc04_g06140, Cc04_g06200, Cc04_g06330, Cc04_g06390, Cc04_g06400, Cc04_g06440, Cc04_g06520, Cc04_g06570, Cc04_g06650, Cc04_g06670, Cc04_g06690, Cc04_g06700, Cc04_g06710,
Cc04_g06920, Cc04_g06970, Cc04_g07110, Cc04_g07210, Cc04_g07240, Cc04_g07250, Cc04_g07260, Cc04_g07500, Cc04_g07540, Cc04_g07550, Cc04_g07610, Cc04_g07630, Cc04_g07760, Cc04_g07820, Cc04_g07940, Cc04_g07970, Cc04_g08140, Cc04_g08170, Cc04_g08450, Cc04_g08460, Cc04_g08550, Cc04_g08570, Cc04_g08720, Cc04_g08730, Cc04_g08770,
Cc04_g08790, Cc04_g08860, Cc04_g08930, Cc04_g09010, Cc04_g09050, Cc04_g09090, Cc04_g09150, Cc04_g09170, Cc04_g09180, Cc04_g09210, Cc04_g09400, Cc04_g09480, Cc04_g09520, Cc04_g09640, Cc04_g09710, Cc04_g09910, Cc04_g09950, Cc04_g10070, Cc04_g10180, Cc04_g10230, Cc04_g10270, Cc04_g10380, Cc04_g10420, Cc04_g10430, Cc04_g10560,
Cc04_g10620, Cc04_g10710, Cc04_g10740, Cc04_g10780, Cc04_g10960, Cc04_g11090, Cc04_g11260, Cc04_g11330, Cc04_g11450, Cc04_g11590, Cc04_g11680, Cc04_g11700, Cc04_g11730, Cc04_g11780, Cc04_g11810, Cc04_g11850, Cc04_g11860, Cc04_g11930, Cc04_g11940, Cc04_g12200, Cc04_g12270, Cc04_g12370, Cc04_g12420, Cc04_g12440, Cc04_g12470,
Cc04_g12590, Cc04_g12600, Cc04_g12800, Cc04_g12830, Cc04_g12890, Cc04_g13030, Cc04_g13170, Cc04_g13300, Cc04_g13320, Cc04_g13410, Cc04_g13450, Cc04_g13540, Cc04_g13600, Cc04_g13700, Cc04_g13720, Cc04_g13750, Cc04_g13760, Cc04_g13800, Cc04_g13810, Cc04_g14000, Cc04_g14080, Cc04_g14200, Cc04_g14220, Cc04_g14280, Cc04_g14450,
Cc04_g14820, Cc04_g14890, Cc04_g14920, Cc04_g14990, Cc04_g15050, Cc04_g15130, Cc04_g15140, Cc04_g15250, Cc04_g15370, Cc04_g15470, Cc04_g15530, Cc04_g15560, Cc04_g15600, Cc04_g15650, Cc04_g15740, Cc04_g15750, Cc04_g15760, Cc04_g15850, Cc04_g16020, Cc04_g16140, Cc04_g16200, Cc04_g16210, Cc04_g16270, Cc04_g16400, Cc04_g16440,
Cc04_g16450, Cc04_g16460, Cc04_g16510, Cc04_g16550, Cc04_g16640, Cc04_g16740, Cc04_g16960, Cc04_g16970, Cc04_g17020, Cc04_g17070, Cc04_g17150, Cc04_g17170, Cc04_g17200, Cc05_g00050, Cc05_g00220, Cc05_g00290, Cc05_g00340, Cc05_g00440, Cc05_g00500, Cc05_g00530, Cc05_g00650, Cc05_g00980, Cc05_g00990, Cc05_g01270, Cc05_g01390
